Styrene degradation in Alteromonas macleodii (strain DSM 17117 / Deep ecotype)
Subsystem of Path2Models BMID000000141289, a genome-scale metabolic model of Alteromonas macleodii (strain DSM 17117 / Deep ecotype). It holds 6 reactions and 5 genes.
The model assigns no subsystems; reactions are grouped by the KEGG pathway of their KEGG reaction, so a group may be only a fragment of its pathway. Arrows are two-way because the pipeline did not curate directions.

1. 4-Maleylacetoacetate cis-trans-isomerase (MNXR3379_i), EC 5.2.1.2
   4-maleylacetoacetate <-> 4-fumarylacetoacetate(2-)  (intracellular)
   Genes: MADE_1006190
   KEGG R03181

2. 4-fumarylacetoacetate fumarylhydrolase (MNXR2339_i), EC 3.7.1.2
   H2O + 4-fumarylacetoacetate(2-) <-> H(+) + acetoacetate + fumarate(2-)  (intracellular)
   Genes: MADE_1006185
   KEGG R01364

3. Homogentisate:oxygen 1,2-oxidoreductase (decyclizing) (MNXR2959_i), EC 1.13.11.5
   H(+) + 4-maleylacetoacetate <-> homogentisate + dioxygen  (intracellular)
   Genes: MADE_1007820
   KEGG R02519

4. 2-phenylacetamide amidohydrolase (MNXR706_i), EC 3.5.1.4
   H(+) + H2O + 2-phenylacetamide <-> H(+) + NH4(+) + phenylacetate  (intracellular)
   Genes: MADE_1019715
   KEGG R02540

5. phenylacetonitrile aminohydrolase (MNXR17615_i), EC 3.5.5.1
   2 H2O + phenylacetonitrile <-> NH4(+) + phenylacetate  (intracellular)
   Genes: MADE_1001325
   KEGG R07855

6. R05551 (MNXR55043_i), EC 3.5.1.4, 3.5.1.49
   H2O + acrylamide <-> acrylate + NH4(+)  (intracellular)
   Genes: MADE_1019715
   KEGG R05551

Genes: MADE_1006190, MADE_1007820, MADE_1006185, MADE_1019715, MADE_1001325